A KEGG organism pathway
Organism: Helicoverpa zea (corn earworm) (Eukaryotes > Animals > Insects > Lepidoptera)
The steps and any description are KEGG's general ones. This genome's genes are matched to them by orthology.

Reactions:
- Phenylpyruvate <=> L-Phenylalanine. L-Phenylalanine + 2-Oxoglutarate <=> Phenylpyruvate + L-Glutamate (R00694, EC 2.6.1.1, 2.6.1.5). Catalysed by tyrosine aminotransferase: 124646012, 124646128; aspartate aminotransferase, cytoplasmic: Got1 (124636915); aspartate aminotransferase, mitochondrial: Got2 (124645442).
- Phenylpyruvate => 2-Hydroxyphenylacetate. Phenylpyruvate + Oxygen <=> 2-Hydroxyphenylacetate + CO2 (R01372, EC 1.13.11.27). Catalysed by 4-hydroxyphenylpyruvate dioxygenase: 124637685, 124637861.
- Phenylacetaldehyde <=> Phenylacetic acid. Phenylacetaldehyde + NAD+ + H2O <=> Phenylacetic acid + NADH + H+ (R02536, EC 1.2.1.5). Catalysed by aldehyde dehydrogenase (NAD(P)+): Aldh-III (124638003).
- Phenylacetaldehyde <=> Phenylacetic acid. Phenylacetaldehyde + NADP+ + H2O <=> Phenylacetic acid + NADPH + H+ (R02537, EC 1.2.1.5). Catalysed by aldehyde dehydrogenase (NAD(P)+): Aldh-III.
- Phenylpyruvate <=> 2-Hydroxy-3-phenylpropenoate (R01378, EC 5.3.2.1). Catalysed by phenylpyruvate tautomerase: 124639703, Mif (124639705), 124645432.
- L-Phenylalanine => Phenethylamine. L-Phenylalanine <=> Phenethylamine + CO2 (R00699, EC 4.1.1.28). Catalysed by aromatic-L-amino-acid/L-tryptophan decarboxylase: 124646041, 124646209.
- L-Phenylalanine => L-Tyrosine. Tetrahydrobiopterin + L-Phenylalanine + Oxygen <=> Dihydrobiopterin + L-Tyrosine + H2O (R01795, EC 1.14.16.1). Catalysed by phenylalanine-4-hydroxylase: 124644975.

Compounds on the reference map, across all species:
Pyruvate; Acetyl-CoA; Succinate; L-Phenylalanine; L-Tyrosine; Acetaldehyde; Succinyl-CoA; Fumarate; Phenylpyruvate; trans-Cinnamate; Benzoyl-CoA; Phenylacetyl-CoA; 2-Hydroxy-2,4-pentadienoate; Phenylacetaldehyde; 4-Hydroxyphenylacetate; 3-(2-Hydroxyphenyl)propanoate; trans-2-Hydroxycinnamate; alpha-Oxo-benzeneacetic acid; 3-Oxoadipyl-CoA; D-Phenylalanine; 2-Phenylacetamide; 2-Hydroxy-3-phenylpropenoate; N-Acetyl-L-phenylalanine; 4-Hydroxy-2-oxopentanoate; 3-(2,3-Dihydroxyphenyl)propanoate; Phenylacetylglutamine; 2-Hydroxy-6-oxonona-2,4-diene-1,9-dioate; Phenethylamine; 3-Hydroxyphenylacetate; Phenylacetylglycine; Phenyllactate; Phenylpropanoate; 2-Hydroxyphenylacetate; Phenylethyl alcohol; 2,6-Dihydroxyphenylacetate; Phenylacetic acid; 3-(3-Hydroxyphenyl)propanoic acid; cis-3-(Carboxy-ethyl)-3,5-cyclo-hexadiene-1,2-diol; trans-3-Hydroxycinnamate; cis-3-(3-Carboxyethenyl)-3,5-cyclohexadiene-1,2-diol; trans-2,3-Dihydroxycinnamate; 2-Hydroxy-6-ketononatrienedioate; 5-Carboxy-2-pentenoyl-CoA; (3S)-3-Hydroxyadipyl-CoA; Phenylglyoxylyl-CoA; 3-Oxo-5,6-dehydrosuberyl-CoA; 3-Oxo-5,6-dehydrosuberyl-CoA semialdehyde; 2-Oxepin-2(3H)-ylideneacetyl-CoA; 2-(1,2-Epoxy-1,2-dihydrophenyl)acetyl-CoA

Name of this pathway: Phenylalanine metabolism - Helicoverpa zea (corn earworm)
KEGG pathway hze00360
Class: Metabolism > Amino acid metabolism

Related pathways:
- Glycolysis / Gluconeogenesis; Citrate cycle (TCA cycle); Tyrosine metabolism; Phenylalanine, tyrosine and tryptophan biosynthesis
